Lysosome - Chryseobacterium oryzae
KEGG pathway corz04142
Organism: Chryseobacterium oryzae (Prokaryotes > Bacteria > Bacteroidota > Chryseobacterium)
Genes are placed on KEGG's reference pathway by orthology. The organism may not use every step.
Class: Cellular Processes > Transport and catabolism

Lysosomes are membrane-delimited organelles in animal cells serving as the cell's main digestive compartment to which all sorts of macromolecules are delivered for degradation. They contain more than 40 hydrolases in an acidic environment (pH of about 5). After synthesis in the ER, lysosomal enzymes are decorated with mannose-6-phosphate residues, which are recognized by mannose-6-phosphate receptors in the trans-Golgi network. They are packaged into clathrin-coated vesicles and are transported to late endosomes. Substances for digestion are acquired by the lysosomes via a series of processes including endocytosis, phagocytosis, and autophagy.

## Genes
- gldJ (MTP08_09620): gliding motility lipoprotein GldJ [K13444; EC 1.8.3.7]
- MTP08_08920: alpha-L-fucosidase [K01206; EC 3.2.1.51]
- MTP08_04415: family 20 glycosylhydrolase [K12373; EC 3.2.1.52]
- MTP08_04435: glycoside hydrolase family 2 protein [K01192; EC 3.2.1.25]
- MTP08_04420: N(4)-(beta-N-acetylglucosaminyl)-L-asparaginase [K01444; EC 3.5.1.26]
